Organism: Trichuris muris. Proteins placed by automatic annotation (unreviewed entries).

Sub-pathway: L-glutamate 5-semialdehyde from L-glutamate
Step 2 of 2: glutamate-5-semialdehyde dehydrogenase (EC 1.2.1.41); glutamate 5-kinase (EC 2.7.2.11). Genes: A0A5S6QDM2
  L-glutamate 5-semialdehyde + phosphate + NADP(+) = L-glutamyl 5-phosphate + NADPH + H(+) [RHEA:19541]
  L-glutamate + ATP = L-glutamyl 5-phosphate + ADP [RHEA:14877]

Sub-pathway: L-glutamate 5-semialdehyde from L-ornithine
Step 1 of 1: ornithine aminotransferase (EC 2.6.1.13). Genes: A0A5S6QUV1
  a 2-oxocarboxylate + L-ornithine = L-glutamate 5-semialdehyde + an L-alpha-amino acid [RHEA:13877]

Sub-pathway: L-proline from L-glutamate 5-semialdehyde
Step 1 of 1: pyrroline-5-carboxylate reductase (EC 1.5.1.2). Genes: A0A5S6QUF5
  L-proline + NADP(+) = (S)-1-pyrroline-5-carboxylate + NADPH + 2 H(+) [RHEA:14109]
  L-proline + NAD(+) = (S)-1-pyrroline-5-carboxylate + NADH + 2 H(+) [RHEA:14105]

Pathway: L-proline biosynthesis (amino-acid biosynthesis) in Trichuris muris.
